One subsystem of EMBL GEMs Pseudomonas syringae pv tomato str DC3000, a genome-scale metabolic model of Pseudomonas syringae pv tomato str DC3000: 21 reactions and 26 genes.
The model file names no subsystems; reactions are grouped by the subsystem or pathway that their identifiers have in BiGG, VMH, KEGG or MetaCyc, so a group may be only a fragment of its pathway.

1. Adenylosuccinate synthase, EC 6.3.4.4
   L-Aspartate + GTP + IMP → N6-(1,2-Dicarboxyethyl)-AMP + GDP + 2 H+ + Phosphate  (cytosol)
   Genes: NP_794670.1

2. Adenylsuccinate lyase, EC 4.3.2.2
   N6-(1,2-Dicarboxyethyl)-AMP ⇌ AMP + Fumarate  (cytosol)
   Genes: NP_793143.1

3. Adenylosuccinate lyase, EC 4.3.2.2
   (S)-2-[5-Amino-1-(5-phospho-D-ribosyl)imidazole-4-carboxamido]succinate ⇌ 5-Amino-1-(5-Phospho-D-ribosyl)imidazole-4-carboxamide + Fumarate  (cytosol)
   Genes: NP_793143.1

4. Phosphoribosylaminoimidazolecarboxamide formyltransferase, EC 2.1.2.3
   10-Formyltetrahydrofolate + 5-Amino-1-(5-Phospho-D-ribosyl)imidazole-4-carboxamide ⇌ 5-Formamido-1-(5-phospho-D-ribosyl)imidazole-4-carboxamide + 5,6,7,8-Tetrahydrofolate  (cytosol)
   Genes: NP_794600.1

5. IMP cyclohydrolase, EC 3.5.4.10
   H2O + IMP ⇌ 5-Formamido-1-(5-phospho-D-ribosyl)imidazole-4-carboxamide  (cytosol)
   Genes: NP_794600.1

6. Phosphoribosylglycinamide formyltransferase, EC 2.1.2.2
   10-Formyltetrahydrofolate + N1-(5-Phospho-D-ribosyl)glycinamide ⇌ N2-Formyl-N1-(5-phospho-D-ribosyl)glycinamide + H+ + 5,6,7,8-Tetrahydrofolate  (cytosol)
   Genes: NP_791524.1

7. Phosphoribosylformylglycinamidine synthase, EC 6.3.5.3
   ATP + N2-Formyl-N1-(5-phospho-D-ribosyl)glycinamide + L-Glutamine + H2O → ADP + 2-(Formamido)-N1-(5-phospho-D-ribosyl)acetamidine + L-Glutamate + H+ + Phosphate  (cytosol)
   Genes: NP_791285.1

8. Phosphoribosylaminoimidazole synthase, EC 6.3.3.1
   ATP + 2-(Formamido)-N1-(5-phospho-D-ribosyl)acetamidine → ADP + 5-amino-1-(5-phospho-D-ribosyl)imidazole + 2 H+ + Phosphate  (cytosol)
   Genes: NP_791525.1

9. Aspartate carbamoyltransferase, EC 2.1.3.2
   L-Aspartate + Carbamoyl phosphate → N-Carbamoyl-L-aspartate + H+ + Phosphate  (cytosol)
   Genes: NP_794773.1

10. Dihydroorotase, EC 3.5.2.3
   (S)-Dihydroorotate + H2O ⇌ N-Carbamoyl-L-aspartate + H+  (cytosol)
   Genes: NP_793918.1 or NP_794774.1 or NP_794849.1

11. CTP synthase (glutamine), EC 6.3.4.2
   ATP + L-Glutamine + H2O + UTP → ADP + CTP + L-Glutamate + 2 H+ + Phosphate  (cytosol)
   Genes: NP_791377.1 or NP_793239.1

12. Dihydoorotic acid dehydrogenase  irreversible, EC 1.3.99.11
   (S)-Dihydroorotate + O2 → Hydrogen peroxide + Orotate  (cytosol)
   Genes: NP_792128.1

13. Orotate phosphoribosyltransferase, EC 2.4.2.10
   Orotidine 5'-phosphate + Diphosphate ⇌ Orotate + 5-Phospho-alpha-D-ribose 1-diphosphate  (cytosol)
   Genes: NP_789939.1

14. Glutamine phosphoribosyldiphosphate amidotransferase, EC 2.4.2.14
   L-Glutamine + H2O + 5-Phospho-alpha-D-ribose 1-diphosphate → L-Glutamate + Diphosphate + 5-Phospho-beta-D-ribosylamine  (cytosol)
   Genes: NP_790342.1 or NP_792392.1 or NP_793585.1

15. Phosphoribosylglycinamide synthase, EC 6.3.4.13
   ATP + Glycine + 5-Phospho-beta-D-ribosylamine ⇌ ADP + N1-(5-Phospho-D-ribosyl)glycinamide + H+ + Phosphate  (cytosol)
   Genes: NP_794601.1

16. GAR transformylase-T, EC 2.1.2.-
   ATP + Formate + N1-(5-Phospho-D-ribosyl)glycinamide → ADP + N2-Formyl-N1-(5-phospho-D-ribosyl)glycinamide + H+ + Phosphate  (cytosol)
   Genes: NP_791294.1

17. IMP dehydrogenase, EC 1.1.1.205
   H2O + IMP + NAD+ → H+ + NADH + Xanthosine 5'-phosphate  (cytosol)
   Genes: NP_790320.1 or NP_791275.1 or NP_792429.1

18. GMP synthase, EC 6.3.5.2
   ATP + Ammonium + Xanthosine 5'-phosphate → AMP + GMP + 2 H+ + Diphosphate  (cytosol)
   Genes: NP_791886.1

19. GMP synthase, EC 6.3.5.2
   ATP + L-Glutamine + H2O + Xanthosine 5'-phosphate → AMP + L-Glutamate + GMP + 2 H+ + Diphosphate  (cytosol)
   Genes: NP_791276.1 or NP_791886.1

20. Orotidine-5'-phosphate decarboxylase, EC 4.1.1.23
   H+ + Orotidine 5'-phosphate → CO2 + UMP  (cytosol)
   Genes: NP_791851.1

21. Phosphoribosylaminoimidazolesuccinocarboxamide synthase, EC 6.3.2.6
   5-amino-1-(5-phospho-D-ribosyl)imidazole-4-carboxylate + L-Aspartate + ATP → (S)-2-[5-Amino-1-(5-phospho-D-ribosyl)imidazole-4-carboxamido]succinate + ADP + H+ + Phosphate  (cytosol)
   Genes: NP_793716.1

Subsystem: Purine and Pyrimidine Biosynthesis